Organism: Beta vulgaris
Source: MapMan bin assignment (PLAZA 5.0)

Genes assigned to this bin (1):
- EL10As7g23764

MapMan bin: Cell wall organisation > cellulose > cellulose synthase complex (CSC) > microtubule-dependent CSC insertion > matrix polysaccharide-trafficking kinesin (FRA)
Identifier: 21.1.1.4.4
Parent bin: Cell wall organisation > cellulose > cellulose synthase complex (CSC) > microtubule-dependent CSC insertion
